Vitamin B2 metabolism in Clostridium polysaccharolyticum DSM 1801
Subsystem of AGORA2 Clostridium polysaccharolyticum DSM 1801, a genome-scale metabolic model of Clostridium polysaccharolyticum DSM 1801, version 2.01. It holds 9 reactions and 10 genes.

reaction | equation | compartment | EC | gene rule | PMID
DB4PS: 3,4-Dihydroxy-2-butanone-4-phosphate synthase | D-ribulose 5-phosphate(2-) => 3,4-dihydroxy-2-butanone 4-phosphate + Formate + proton | cytosol | 4.1.99.12 | BMY85_RS03495 and BMY85_RS03495 | -
RBFSa: riboflavin synthase | 4-(1-D-Ribitylamino)-5-aminouracil + 3,4-dihydroxy-2-butanone 4-phosphate => 6,7-Dimethyl-8-(1-D-ribityl)lumazine + 2 Water + hydrogenphosphate | cytosol | 2.5.1.9 | BMY85_RS03490 | -
RBFSb: riboflavin synthase | 2 6,7-Dimethyl-8-(1-D-ribityl)lumazine => 4-(1-D-Ribitylamino)-5-aminouracil + Riboflavin | cytosol | 2.5.1.9 | BMY85_RS03500 | -
RBFK: Riboflavin Kinase | ATP + Riboflavin => ADP + FMN + proton | cytosol | 2.7.1.26 | BMY85_RS05045 and BMY85_RS05045 | -
FMNAT: FMN Adenylyltransferase | ATP + FMN + proton => Flavin adenine dinucleotide oxidized + Diphosphate | cytosol | 2.7.7.2 | BMY85_RS05045 and BMY85_RS05045 | -
GTPCII: GTP cyclohydrolase II | GTP + 3 Water => 2,5-Diamino-6-hydroxy-4-(5-phosphoribosylamino)-pyrimidine + Formate + 2 proton + Diphosphate | cytosol | 3.5.4.25 | BMY85_RS03495 | -
DHPPDA: diaminohydroxyphosphoribosylaminopyrimidine deaminase | 2,5-Diamino-6-hydroxy-4-(5-phosphoribosylamino)-pyrimidine + Water + proton => 5-Amino-6-(5-phosphoribosylamino)uracil + Ammonium | cytosol | 3.5.4.26 | BMY85_RS03505 and BMY85_RS03505 | -
APRAUR: 5-amino-6-(5-phosphoribosylamino)uracil reductase | 5-Amino-6-(5-phosphoribosylamino)uracil + proton + Nicotinamide adenine dinucleotide phosphate - reduced => 5-Amino-6-(5-phosphoribitylamino)uracil + Nicotinamide adenine dinucleotide phosphate | cytosol | 1.1.1.193 | BMY85_RS03505 | -
GTPDPK: GTP diphosphokinase | ATP + GTP => AMP + Guanosine 3-diphosphate 5-triphosphate + proton | cytosol | 2.7.6.5 | (BMY85_RS08765 or BMY85_RS05630 or BMY85_RS10770) or (BMY85_RS09460 or BMY85_RS05550) | -